LCP2: predicted functional interactions
Reactome functional interaction network. Organism: Homo sapiens.

LCP2 has a predicted functional interaction (classifier score) with C1QC (0.93), CASS4 (0.88), CCR1 (0.91), CCR2 (0.90), CCR5 (0.93), CD2 (0.94), CD300A (0.91), CD48 (0.93), CD84 (0.92), CD86 (0.92), CD96 (0.88), CEACAM21 (0.88), CSF1R (0.89), CTLA4 (0.90), CXCR3 (0.88), CXCR6 (0.92), DOK2 (0.91), ERBB2 (0.88), ERBB3 (0.90), FCGR1A (0.93), FCGR3A (0.88), FGR (0.90), GPR65 (0.91), HCK (0.95), ICOS (0.95), IGSF6 (0.88), IL2RG (0.91), INPP5D (0.89), LILRB2 (0.90), LY86 (0.89), MAP4K3 (0.91), MARCHF1 (0.89), NCKAP1L (0.90), PIK3CG (0.90), PIK3R1 (0.88), PIK3R5 (0.91), PLCB2 (0.89), PLEK (0.92), PTPN22 (0.92), PTPN6 (0.93), PTPRC (0.96), SIRPG (0.92), SLAMF1 (0.95), SLAMF6 (0.92), SLAMF8 (0.90), SPN (0.92), SRC (0.88), THEMIS (0.90), TNFSF8 (0.92), TRAT1 (0.94), YWHAE (0.91).